A0A0G2JT12
Organism: Rattus norvegicus (translated from human by orthology)
Identifier: A0A0G2JT12

Regulation collected from pathway and interaction resources:
Jun (Transcription factor Jun) induces transcription of A0A0G2JT12 [NTNU.Curated; PMID 23552700]
Jund (Transcription factor JunD) induces transcription of A0A0G2JT12 [ExTRI, NTNU.Curated; PMID 23552700]
Binding partners, no direction known: Tp53bp2 [HINT, HuRI; PMID 24366813]